MapMan bin: Lipid metabolism > fatty acid biosynthesis > mitochondrial fatty acid synthase (mtFAS) system > ketoacyl-ACP synthase (mtKAS)
Species: Tarenaya hassleriana
Database: MapMan bin assignment (PLAZA 5.0)
Identifier: 5.1.5.5
Parent bin: Lipid metabolism > fatty acid biosynthesis > mitochondrial fatty acid synthase (mtFAS) system

Genes assigned to this bin (1):
- THA.LOC104808867
